Organism: Homo sapiens

Predicted complexes listed under this subunit:
[this subunit], CACNG2 [hu.MAP]
[this subunit], ARHGAP22 [hu.MAP3]
[this subunit], CREM, TUFT1 [hu.MAP]
[this subunit], TRPV5, CACNG2 [hu.MAP2]
[this subunit], ARHGAP22, AGAP3 [hu.MAP3]
VWC2L, ERI3, [this subunit], ARHGAP22, SPX [hu.MAP3]
[this subunit], CREM, ZNF611, TUFT1, TRPV5, CACNG2 [hu.MAP2]

Subunit: ATF1